UMP biosynthesis via de novo pathway in Paenarthrobacter aurescens TC1

Class: Pyrimidine metabolism. Proteins placed by automatic annotation (unreviewed entries).

Sub-pathway: (S)-dihydroorotate from bicarbonate
Step 1 of 3: carbamoyl-phosphate synthase (glutamine-hydrolyzing) (EC 6.3.5.5); glutaminase (EC 3.5.1.2). Genes: carA (AAur_2266, A1R6Z4)
  hydrogencarbonate + L-glutamine + 2 ATP + H2O = carbamoyl phosphate + L-glutamate + 2 ADP + phosphate + 2 H(+) [RHEA:18633]
  L-glutamine + H2O = L-glutamate + NH4(+) [RHEA:15889]
Step 3 of 3: dihydroorotase (EC 3.5.2.3). Genes: pyrC (AAur_2268, A1R6Z6)
  (S)-dihydroorotate + H2O = N-carbamoyl-L-aspartate + H(+) [RHEA:24296]

Sub-pathway: orotate from (S)-dihydroorotate (quinone route)
Step 1 of 1: dihydroorotate dehydrogenase (quinone) (EC 1.3.5.2). Genes: pyrD (AAur_2219, A1R6U8)
  (S)-dihydroorotate + a quinone = orotate + a quinol [RHEA:30187]

Sub-pathway: UMP from orotate
Step 1 of 2: orotate phosphoribosyltransferase (EC 2.4.2.10). Genes: pyrE (AAur_0535, A1R281)
  orotidine 5'-phosphate + diphosphate = orotate + 5-phospho-alpha-D-ribose 1-diphosphate [RHEA:10380]
Step 2 of 2: orotidine-5'-phosphate decarboxylase (EC 4.1.1.23). Genes: pyrF (AAur_2264, A1R6Z2)
  orotidine 5'-phosphate + H(+) = UMP + CO2 [RHEA:11596]
